Amino acids and related molecules in Magnetospirillum caucaseum SO 1
Subsystem of EMBL GEMs Magnetospirillum caucaseum SO 1, a genome-scale metabolic model of Magnetospirillum caucaseum SO 1. It holds 5 reactions and 5 genes.
The model file names no subsystems; reactions are grouped by the subsystem or pathway that their identifiers have in BiGG, VMH, KEGG or MetaCyc, so a group may be only a fragment of its pathway.

1. Arginase (ARGN_1), EC 3.5.3.1
   L-Arginine + H2O => Urea + L Ornithine  (cytosol)
   Genes: WP_040475832.1

2. Ornithine carbamoyltransferase (OCBT_1), EC 2.1.3.3
   Carbamoyl phosphate + L Ornithine <=> L-Citrulline + H+ + Phosphate  (cytosol)
   Genes: WP_008621547.1

3. Ornithine transaminase (ORNTA_1), EC 2.6.1.13
   2-Oxoglutarate + L Ornithine => L-Glutamate + L-Glutamate 5-semialdehyde  (cytosol)
   Genes: WP_008615569.1

4. Histidinol phosphate transaminase (HSTPTr), EC 2.6.1.9
   L-Glutamate + 3-(Imidazol-4-yl)-2-oxopropyl phosphate => 2-Oxoglutarate + H+ + L-Histidinol phosphate  (cytosol)
   Genes: WP_008619981.1

5. Imidazoleglycerol phosphate dehydratase (IGPDH_1), EC 4.2.1.19
   D-erythro-1-(Imidazol-4-yl)glycerol 3-phosphate + H+ => H2O + 3-(Imidazol-4-yl)-2-oxopropyl phosphate  (cytosol)
   Genes: WP_008616299.1